A KEGG organism pathway
Organism: Stutzerimonas balearica (Prokaryotes > Bacteria > other Gammaproteobacteria > Stutzerimonas)
Derived from the reference map by orthology, which does not show that the pathway is active here.

Reactions
- L-Tyrosine => L-Tyrosyl-tRNA(Tyr). ATP + L-Tyrosine + tRNA(Tyr) <=> AMP + Diphosphate + L-Tyrosyl-tRNA(Tyr) (R02918, EC 6.1.1.1). Catalysed by tyrosyl-tRNA synthetase: CL52_17830.
- L-Alanine => L-Alanyl-tRNA. ATP + L-Alanine + tRNA(Ala) <=> AMP + Diphosphate + L-Alanyl-tRNA (R03038, EC 6.1.1.7). Catalysed by alanyl-tRNA synthetase: CL52_06730.
- L-Arginine => L-Arginyl-tRNA(Arg). ATP + L-Arginine + tRNA(Arg) <=> AMP + Diphosphate + L-Arginyl-tRNA(Arg) (R03646, EC 6.1.1.19). Catalysed by arginyl-tRNA synthetase: CL52_02570.
- L-Asparaginyl-tRNA(Asn) => L-Aspartyl-tRNA(Asn). L-Asparaginyl-tRNA(Asn) + L-Glutamate + Orthophosphate + ADP <=> L-Aspartyl-tRNA(Asn) + L-Glutamine + ATP + H2O (R04212, EC 6.3.5.6). Catalysed by aspartyl-tRNA(Asn)/glutamyl-tRNA(Gln) amidotransferase subunit A: CL52_16290; aspartyl-tRNA(Asn)/glutamyl-tRNA(Gln) amidotransferase subunit B: gatB (CL52_16295); aspartyl-tRNA(Asn)/glutamyl-tRNA(Gln) amidotransferase subunit C: CL52_16285.
- L-Cysteine => L-Cysteinyl-tRNA(Cys). ATP + L-Cysteine + tRNA(Cys) <=> AMP + Diphosphate + L-Cysteinyl-tRNA(Cys) (R03650, EC 6.1.1.16). Catalysed by cysteinyl-tRNA synthetase: CL52_08670.
- L-Glutamine => Glutaminyl-tRNA. ATP + L-Glutamine + tRNA(Gln) <=> AMP + Diphosphate + Glutaminyl-tRNA (R03652, EC 6.1.1.18). Catalysed by glutaminyl-tRNA synthetase: CL52_08665.
- Glutaminyl-tRNA => L-Glutamyl-tRNA(Gln). Glutaminyl-tRNA + L-Glutamate + Orthophosphate + ADP <=> L-Glutamyl-tRNA(Gln) + L-Glutamine + ATP + H2O (R03905, EC 6.3.5.7). Catalysed by aspartyl-tRNA(Asn)/glutamyl-tRNA(Gln) amidotransferase subunit A: CL52_16290; aspartyl-tRNA(Asn)/glutamyl-tRNA(Gln) amidotransferase subunit B: gatB; aspartyl-tRNA(Asn)/glutamyl-tRNA(Gln) amidotransferase subunit C: CL52_16285.
- Glycine => Glycyl-tRNA(Gly). ATP + Glycine + tRNA(Gly) <=> AMP + Diphosphate + Glycyl-tRNA(Gly) (R03654, EC 6.1.1.14). Catalysed by glycyl-tRNA synthetase alpha chain: CL52_00050; glycyl-tRNA synthetase beta chain: CL52_00045.
- L-Histidine => L-Histidyl-tRNA(His). ATP + L-Histidine + tRNA(His) <=> AMP + Diphosphate + L-Histidyl-tRNA(His) (R03655, EC 6.1.1.21). Catalysed by histidyl-tRNA synthetase: CL52_06070.
- L-Isoleucine => L-Isoleucyl-tRNA(Ile). ATP + L-Isoleucine + tRNA(Ile) <=> AMP + Diphosphate + L-Isoleucyl-tRNA(Ile) (R03656, EC 6.1.1.5). Catalysed by isoleucyl-tRNA synthetase: CL52_04100.
- L-Leucine => L-Leucyl-tRNA. ATP + L-Leucine + tRNA(Leu) <=> AMP + Diphosphate + L-Leucyl-tRNA (R03657, EC 6.1.1.4). Catalysed by leucyl-tRNA synthetase: leuS (CL52_18140).
- L-Lysine => L-Lysyl-tRNA. ATP + L-Lysine + tRNA(Lys) <=> AMP + Diphosphate + L-Lysyl-tRNA (R03658, EC 6.1.1.6). Catalysed by lysyl-tRNA synthetase, class II: CL52_06250.
- L-Methionine => L-Methionyl-tRNA. ATP + L-Methionine + tRNA(Met) <=> AMP + Diphosphate + L-Methionyl-tRNA (R03659, EC 6.1.1.10). Catalysed by methionyl-tRNA synthetase: metG (CL52_14580).
- L-Methionyl-tRNA + 10-Formyltetrahydrofolate <=> Tetrahydrofolate + N-Formylmethionyl-tRNA (R03940, EC 2.1.2.9). Catalysed by methionyl-tRNA formyltransferase: fmt (CL52_00105).
- L-Phenylalanine => L-Phenylalanyl-tRNA(Phe). ATP + L-Phenylalanine + tRNA(Phe) <=> AMP + Diphosphate + L-Phenylalanyl-tRNA(Phe) (R03660, EC 6.1.1.20). Catalysed by phenylalanyl-tRNA synthetase alpha chain: CL52_11180; phenylalanyl-tRNA synthetase beta chain: CL52_11175.
- L-Proline => L-Prolyl-tRNA(Pro). ATP + L-Proline + tRNA(Pro) <=> AMP + Diphosphate + L-Prolyl-tRNA(Pro) (R03661, EC 6.1.1.15). Catalysed by prolyl-tRNA synthetase: CL52_13885.
- L-Serine => L-Seryl-tRNA(Ser). ATP + L-Serine + tRNA(Ser) <=> AMP + Diphosphate + L-Seryl-tRNA(Ser) (R03662, EC 6.1.1.11). Catalysed by seryl-tRNA synthetase: CL52_10205.
- L-Threonine => L-Threonyl-tRNA(Thr). ATP + L-Threonine + tRNA(Thr) <=> AMP + Diphosphate + L-Threonyl-tRNA(Thr) (R03663, EC 6.1.1.3). Catalysed by threonyl-tRNA synthetase: CL52_11200.
- L-Tryptophan => L-Tryptophanyl-tRNA(Trp). ATP + L-Tryptophan + tRNA(Trp) <=> AMP + Diphosphate + L-Tryptophanyl-tRNA(Trp) (R03664, EC 6.1.1.2). Catalysed by tryptophanyl-tRNA synthetase: CL52_07730, CL52_03585.
- L-Valine => L-Valyl-tRNA(Val). ATP + L-Valine + tRNA(Val) <=> AMP + Diphosphate + L-Valyl-tRNA(Val) (R03665, EC 6.1.1.9). Catalysed by valyl-tRNA synthetase: CL52_05915.
- L-Aspartate => L-Aspartyl-tRNA(Asp). tRNA(Asp) + L-Aspartate + ATP <=> L-Aspartyl-tRNA(Asp) + Diphosphate + AMP (R05577, EC 6.1.1.12). Catalysed by aspartyl-tRNA synthetase: CL52_13855.
- L-Glutamate => L-Glutamyl-tRNA(Glu). tRNA(Glu) + L-Glutamate + ATP <=> L-Glutamyl-tRNA(Glu) + Diphosphate + AMP (R05578, EC 6.1.1.17). Catalysed by glutamyl-tRNA synthetase: CL52_13480.
- L-Serine => L-Seryl-tRNA(Sec). ATP + L-Serine + tRNA(Sec) <=> AMP + Diphosphate + L-Seryl-tRNA(Sec) (R08218, EC 6.1.1.11). Catalysed by seryl-tRNA synthetase: CL52_10205.
- L-Seryl-tRNA(Sec) => L-Selenocysteinyl-tRNA(Sec). L-Seryl-tRNA(Sec) + Selenophosphoric acid <=> L-Selenocysteinyl-tRNA(Sec) + Orthophosphate (R08219, EC 2.9.1.1). Catalysed by L-seryl-tRNA(Ser) seleniumtransferase: CL52_00570.

Other genes on the map
- CL52_13465: tRNA-Ala [K14218]
- CL52_13475: tRNA-Ala [K14218]
- CL52_04795: tRNA-Ala [K14218]
- CL52_10335: tRNA-Ala [K14218]
- CL52_07845: tRNA-Ala [K14218]
- CL52_17815: tRNA-Ala [K14218]
- CL52_08680: tRNA-Arg [K14219]
- CL52_06785: tRNA-Arg [K14219]
- CL52_00810: tRNA-Arg [K14219]
- CL52_06750: tRNA-Arg [K14219]
- CL52_06755: tRNA-Arg [K14219]
- CL52_03540: tRNA-Asn [K14220]
- CL52_13510: tRNA-Asn [K14220]
- CL52_11625: tRNA-Asp [K14221]
- CL52_13525: tRNA-Asp [K14221]
- CL52_08975: tRNA-Cys [K14222]
- CL52_05115: tRNA-Gln [K14223]
- CL52_05120: tRNA-Gln [K14223]
- CL52_12240: tRNA-Glu [K14224]
- CL52_13460: tRNA-Glu [K14224]
- CL52_13470: tRNA-Glu [K14224]
- CL52_08970: tRNA-Gly [K14225]
- CL52_12235: tRNA-Gly [K14225]
- CL52_17775: tRNA-Gly [K14225]
- CL52_14590: tRNA-Gly [K14225]
- CL52_08685: tRNA-His [K14226]
- CL52_04790: tRNA-Ile [K14227]
- CL52_17820: tRNA-Ile [K14227]
- CL52_07840: tRNA-Ile [K14227]
- CL52_10340: tRNA-Ile [K14227]
- CL52_04485: tRNA-Leu [K14228]
- CL52_05955: tRNA-Leu [K14228]
- CL52_03425: tRNA-Leu [K14228]
- CL52_03430: tRNA-Leu [K14228]
- CL52_08690: tRNA-Leu [K14228]
- CL52_09005: tRNA-Leu [K14228]
- CL52_03550: tRNA-Lys [K14229]
- CL52_13785: tRNA-Lys [K14229]
- CL52_04490: tRNA-Met [K14230]
- CL52_11750: tRNA-Met [K14230]
- CL52_11755: tRNA-Met [K14230]
- CL52_02755: tRNA-Met [K14230]
- CL52_04890: tRNA-Met [K14230]
- CL52_01095: tRNA-Phe [K14231]
- CL52_03545: tRNA-Pro [K14232]
- CL52_11245: tRNA-Pro [K14232]
- CL52_11160: tRNA-Pro [K14232]
- CL52_10195: tRNA-Ser [K14233]
- CL52_12060: tRNA-Ser [K14233]
- CL52_13735: tRNA-Ser [K14233]
- CL52_06745: tRNA-Ser [K14233]
- CL52_13200: tRNA-Thr [K14234]
- CL52_19565: tRNA-Thr [K14234]
- CL52_17770: tRNA-Thr [K14234]
- CL52_17760: tRNA-Trp [K14235]
- CL52_17780: tRNA-Tyr [K14236]
- CL52_11630: tRNA-Val [K14237]
- CL52_11205: tRNA-Val [K14237]
- CL52_13530: tRNA-Val [K14237]
- CL52_00715: tRNA-Sec [K14238]

The pathway described above: Aminoacyl-tRNA biosynthesis - Stutzerimonas balearica
KEGG pathway pbm00970
Class: Genetic Information Processing > Translation
